Organism: Brucella gallinifaecis. Proteins placed by automatic annotation (unreviewed entries).

Member: 4-hydroxybenzoate polyprenyltransferase (EC 2.5.1.39). Genes: ubiA (FHY56_05880, A0A502BPP1)
  all-trans-octaprenyl diphosphate + 4-hydroxybenzoate = 4-hydroxy-3-(all-trans-octaprenyl)benzoate + diphosphate [RHEA:27782]
Member: 2-methoxy-6-polyprenyl-1,4-benzoquinol methylase (EC 2.1.1.201); demethylmenaquinone methyltransferase (EC 2.1.1.163). Genes: ubiE (FHY56_09965, A0A502BQL0)
  a 2-methoxy-6-(all-trans-polyprenyl)benzene-1,4-diol + S-adenosyl-L-methionine = a 5-methoxy-2-methyl-3-(all-trans-polyprenyl)benzene-1,4-diol + S-adenosyl-L-homocysteine + H(+) [RHEA:28286]
  a 2-demethylmenaquinol + S-adenosyl-L-methionine = a menaquinol + S-adenosyl-L-homocysteine + H(+) [RHEA:42640]
Member: 3-demethylubiquinol 3-O-methyltransferase (EC 2.1.1.64); 2-polyprenyl-6-hydroxyphenol methylase (EC 2.1.1.222). Genes: ubiG (FHY56_12075, A0A502BM78)
  a 3-demethylubiquinol + S-adenosyl-L-methionine = a ubiquinol + S-adenosyl-L-homocysteine + H(+) [RHEA:44380]
  a 3-(all-trans-polyprenyl)benzene-1,2-diol + S-adenosyl-L-methionine = a 2-methoxy-6-(all-trans-polyprenyl)phenol + S-adenosyl-L-homocysteine + H(+) [RHEA:31411]
Other members. Genes: FHY56_12440 (A0A502BLJ8), FHY56_14390 (A0A502BN09), ubiB (FHY56_09970, A0A502BP28)

Pathway: ubiquinone biosynthesis (cofactor biosynthesis) in Brucella gallinifaecis.
